A KEGG organism pathway
Organism: Barrientosiimonas endolithica (Prokaryotes > Bacteria > Actinomycetota > Barrientosiimonas)
Projected from a reference pathway through KEGG orthologs, so not all of it need apply to this organism.

Reactions:
* Homogentisate => 4-Maleylacetoacetate. Homogentisate + Oxygen <=> 4-Maleylacetoacetate (R02519, EC 1.13.11.5). Catalysed by homogentisate 1,2-dioxygenase: GCM100_23950.
* 4-Fumarylacetoacetate => Fumarate + Acetoacetate. Acetoacetate + Fumarate <=> 4-Fumarylacetoacetate + H2O (R01364, EC 3.7.1.2). Catalysed by fumarylacetoacetase: GCM100_23980.
* Acrylamide => Acrylic acid. Acrylic acid + Ammonia <=> Acrylamide + H2O (R05551, EC 3.5.1.4). Catalysed by amidase: GCM100_36780.
* 2-Phenylacetamide => Phenylacetic acid. 2-Phenylacetamide + H2O <=> Phenylacetic acid + Ammonia (R02540, EC 3.5.1.4). Catalysed by amidase: GCM100_36780.

This pathway is Styrene degradation - Barrientosiimonas endolithica.
KEGG pathway bei00643
Class: Metabolism > Xenobiotics biodegradation and metabolism
